Organism: Arabidopsis thaliana

Receptors in cell-cell communication lists:
AT1G17230: listed by PlantPhoneDB; from STRING
NPC4 (Non-specific phospholipase C4): listed by PlantPhoneDB; from STRING
PI-4KBETA1: listed by PlantPhoneDB; from STRING
PI-4KBETA2: listed by PlantPhoneDB; from STRING
PLC1 (Phosphoinositide phospholipase C 1): listed by PlantPhoneDB; from STRING
PLDALPHA1 (Phospholipase D alpha 1): listed by PlantPhoneDB; from STRING
PLDDELTA (Phospholipase D delta): listed by PlantPhoneDB; from STRING
PLDEPSILON: listed by PlantPhoneDB; from STRING
PSKR2 (Phytosulfokine receptor 2): listed by PlantPhoneDB; from STRING
RFO1: listed by PlantPhoneDB; from STRING
RLP2 (Receptor-like protein 2): listed by PlantPhoneDB; from STRING
RLP3 (Receptor-like protein 3): listed by PlantPhoneDB; from STRING

Ligand: NPC2
Protein name: Non-specific phospholipase C2